A KEGG organism pathway
Organism: Salipiger bruguierae H15
Genes are placed on KEGG's reference pathway by orthology. The organism may not use every step.
Only part of this genome's gene assignments is listed here.

Reactions
  Phosphoenolpyruvate => Pyruvate. ATP + Pyruvate <=> ADP + Phosphoenolpyruvate (R00200, EC 2.7.1.40). Catalysed by pyruvate kinase: pyk (PVT71_04455).
  Enzyme N6-(dihydrolipoyl)lysine <=> Enzyme N6-(lipoyl)lysine. Enzyme N6-(dihydrolipoyl)lysine + NAD+ <=> Enzyme N6-(lipoyl)lysine + NADH + H+ (R07618, EC 1.8.1.4). Catalysed by dihydrolipoyl dehydrogenase: lpdA (PVT71_01055), lpdA (PVT71_03105).

Name of this pathway: Glycolysis / Gluconeogenesis - Salipiger bruguierae H15
KEGG pathway sbru00010
Class: Metabolism > Carbohydrate metabolism
